MapMan bin: Photosynthesis > photophosphorylation > photosystem II > repair and reassembly cycle > repair factor (PPL1)
Species: Physcomitrium patens
Database: MapMan bin assignment (MapMan store resource 542)
Identifier: 1.1.1.4.4
Parent bin: Photosynthesis > photophosphorylation > photosystem II > repair and reassembly cycle

Genes assigned to this bin (1):
- pp3c2_13270v3.1
